A KEGG organism pathway
Organism: Sulfuriferula nivalis (Prokaryotes > Bacteria > Betaproteobacteria > Sulfuriferula)
Derived from the reference map by orthology, which does not show that the pathway is active here.
Only part of this genome's gene assignments is listed here.

Reaction sequence 1 (genes listed for only part of it):
(1) UDP-N-acetyl-alpha-D-glucosamine => UDP-3-O-(3-hydroxytetradecanoyl)-N-acetylglucosamine. (3R)-3-Hydroxytetradecanoyl-[acyl-carrier protein] + UDP-N-acetyl-alpha-D-glucosamine <=> Acyl-carrier protein + UDP-3-O-(3-hydroxytetradecanoyl)-N-acetylglucosamine (R04567, EC 2.3.1.129). Catalysed by UDP-N-acetylglucosamine acyltransferase: lpxA (SFSGTM_20560).
(2) UDP-3-O-(3-hydroxytetradecanoyl)-N-acetylglucosamine => UDP-3-O-(3-hydroxytetradecanoyl)-D-glucosamine. UDP-3-O-(3-hydroxytetradecanoyl)-N-acetylglucosamine + H2O <=> UDP-3-O-(3-hydroxytetradecanoyl)-D-glucosamine + Acetate (R04587, EC 3.5.1.108). Catalysed by UDP-3-O-[3-hydroxymyristoyl] N-acetylglucosamine deacetylase: lpxC (SFSGTM_26580).
(3) UDP-3-O-(3-hydroxytetradecanoyl)-D-glucosamine => UDP-2,3-bis(3-hydroxytetradecanoyl)glucosamine. UDP-3-O-(3-hydroxytetradecanoyl)-D-glucosamine + (3R)-3-Hydroxytetradecanoyl-[acyl-carrier protein] <=> UDP-2,3-bis(3-hydroxytetradecanoyl)glucosamine + Acyl-carrier protein (R04550, EC 2.3.1.191). Catalysed by UDP-3-O-[3-hydroxymyristoyl] glucosamine N-acyltransferase: lpxD (SFSGTM_20580).
(4) UDP-2,3-bis(3-hydroxytetradecanoyl)glucosamine => Lipid X. UDP-2,3-bis(3-hydroxytetradecanoyl)glucosamine + H2O <=> UMP + Lipid X (R04549, EC 3.6.1.54). Catalysed by UDP-2,3-diacylglucosamine hydrolase: lpxH (SFSGTM_24880).
(5) UDP-2,3-bis(3-hydroxytetradecanoyl)glucosamine + Lipid X => Lipid A disaccharide. UDP-2,3-bis(3-hydroxytetradecanoyl)glucosamine + Lipid X <=> UDP + Lipid A disaccharide (R04606, EC 2.4.1.182). Catalysed by lipid-A-disaccharide synthase: lpxB (SFSGTM_20550).
(6) Lipid A disaccharide => 2,3,2'3'-Tetrakis(3-hydroxytetradecanoyl)-D-glucosaminyl-1,6-beta-D-glucosamine 1,4'-bisphosphate. ATP + Lipid A disaccharide <=> ADP + 2,3,2'3'-Tetrakis(3-hydroxytetradecanoyl)-D-glucosaminyl-1,6-beta-D-glucosamine 1,4'-bisphosphate (R04657, EC 2.7.1.130). Catalysed by tetraacyldisaccharide 4'-kinase: lpxK (SFSGTM_19890).
(7) 2,3,2'3'-Tetrakis(3-hydroxytetradecanoyl)-D-glucosaminyl-1,6-beta-D-glucosamine 1,4'-bisphosphate => 3-Deoxy-D-manno-octulosonyl-lipid IV(A). Reaction R04658.
(8) 3-Deoxy-D-manno-octulosonyl-lipid IV(A) => KDO2-lipid IVA. Reaction R05074.
(9) KDO2-lipid IVA => Lauroyl-KDO2-lipid IV(A). Reaction R05146.
(10) Lauroyl-KDO2-lipid IV(A) => KDO2-lipid A. Reaction R05075.

Further reactions:
- 4'-Dephosphorylated 1-PEtN-KDO-lipid A => H. pylori KDO-lipid A. 4'-Dephosphorylated 1-PEtN-KDO-lipid A + H2O <=> H. pylori KDO-lipid A + (R)-3-(Tetradecanoyloxy)hexadecanoic acid (R12204, EC 3.1.1.-). Catalysed by lipid A 3-O-deacylase: SFSGTM_19680.
- KDO2-lipid A => 3'-O-Deacylated KDO2-lipid A. KDO2-lipid A + H2O <=> 3'-O-Deacylated KDO2-lipid A + (R)-3-(Tetradecanoyloxy)tetradecanoic acid (R12196, EC 3.1.1.-). Catalysed by lipid A 3-O-deacylase: SFSGTM_19680.

This pathway is Lipopolysaccharide biosynthesis - Sulfuriferula nivalis.
KEGG pathway sniv00540
Class: Metabolism > Glycan biosynthesis and metabolism
